A KEGG organism pathway
Organism: Clinocottus analis (woolly sculpin) (Eukaryotes > Animals > Fishes > other Teleostei)
Genes are placed on KEGG's reference pathway by orthology. The organism may not use every step.

[Reactions]
- Phenylpyruvate <=> L-Phenylalanine. L-Phenylalanine + 2-Oxoglutarate <=> Phenylpyruvate + L-Glutamate (R00694, EC 2.6.1.1, 2.6.1.5). Catalysed by tyrosine aminotransferase: tat (137804424); aspartate aminotransferase, cytoplasmic: got1l1 (137779073), got1 (137779678), 137798762; aspartate aminotransferase, mitochondrial: 137786615.
- 3-(4-Hydroxyphenyl)pyruvate <=> L-Tyrosine. L-Tyrosine + 2-Oxoglutarate <=> 3-(4-Hydroxyphenyl)pyruvate + L-Glutamate (R00734, EC 2.6.1.1, 2.6.1.5). Catalysed by tyrosine aminotransferase: tat; aspartate aminotransferase, cytoplasmic: got1l1, got1, 137798762; aspartate aminotransferase, mitochondrial: 137786615.
- L-Phenylalanine => Phenylpyruvate. L-Phenylalanine + H2O + Oxygen <=> Phenylpyruvate + Ammonia + Hydrogen peroxide (R00689, EC 1.4.3.2). Catalysed by L-amino-acid oxidase: il4i1 (137790801), 137792538, 137792539.
- L-Phenylalanine => L-Tyrosine. Tetrahydrobiopterin + L-Phenylalanine + Oxygen <=> Dihydrobiopterin + L-Tyrosine + H2O (R01795, EC 1.14.16.1). Catalysed by phenylalanine-4-hydroxylase: pah (137791435).
- L-Tyrosine => 3-(4-Hydroxyphenyl)pyruvate. L-Tyrosine + H2O + Oxygen <=> 3-(4-Hydroxyphenyl)pyruvate + Ammonia + Hydrogen peroxide (R00729, EC 1.4.3.2). Catalysed by L-amino-acid oxidase: il4i1, 137792538, 137792539.

The pathway described above: Phenylalanine, tyrosine and tryptophan biosynthesis - Clinocottus analis (woolly sculpin)
KEGG pathway cana00400
Class: Metabolism > Amino acid metabolism
